5-phospho-alpha-D-ribose 1-diphosphate biosynthesis in Mycoplasmopsis citelli

Class: Metabolic intermediate biosynthesis. Proteins placed by automatic annotation (unreviewed entries).

Member: phosphopentomutase (EC 5.4.2.7). Genes: deoB (NCTC10181_00359, A0A449B1N2)
  alpha-D-ribose 1-phosphate = D-ribose 5-phosphate [RHEA:18793]
  2-deoxy-alpha-D-ribose 1-phosphate = 2-deoxy-D-ribose 5-phosphate [RHEA:27658]
